Glutathione metabolism - Flavobacterium columnare
KEGG pathway fco00480
Organism: Flavobacterium columnare (Prokaryotes > Bacteria > Bacteroidota > Flavobacterium)
Genes are placed on KEGG's reference pathway by orthology. The organism may not use every step.
Class: Metabolism > Metabolism of other amino acids

Reactions
- Glutathione => Glutathione disulfide. Hydrogen peroxide + 2 Glutathione <=> Glutathione disulfide + 2 H2O (R00274, EC 1.11.1.9). Catalysed by glutathione peroxidase: FCOL_07450, FCOL_07455.
- Glutathione => Cys-Gly + L-Glutamate. Glutathione + H2O <=> Cys-Gly + L-Glutamate (R00494, EC 3.4.19.13). Catalysed by gamma-glutamyltranspeptidase / glutathione hydrolase: FCOL_06350.
- Cys-Gly => Glycine + L-Cysteine. Cys-Gly + H2O <=> L-Cysteine + Glycine (R00899, EC 3.4.11.2, 3.4.13.-). Catalysed by aminopeptidase N: FCOL_02195; dipeptidase D: FCOL_01755.
- Glutathione + L-Amino acid => (5-L-Glutamyl)-L-amino acid + Cys-Gly. Glutathione + L-Amino acid <=> Cys-Gly + (5-L-Glutamyl)-L-amino acid (R01262, EC 2.3.2.2). Catalysed by gamma-glutamyltranspeptidase / glutathione hydrolase: FCOL_06350.
- R-S-Glutathione => R-S-Cysteinylglycine + L-Glutamate. R-S-Glutathione + H2O <=> R-S-Cysteinylglycine + L-Glutamate (R03916, EC 2.3.2.2). Catalysed by gamma-glutamyltranspeptidase / glutathione hydrolase: FCOL_06350.
- R-S-Cysteinylglycine => S-Substituted L-cysteine + Glycine. R-S-Cysteinylglycine + H2O <=> S-Substituted L-cysteine + Glycine (R04951, EC 3.4.11.2, 3.4.13.-). Catalysed by aminopeptidase N: FCOL_02195; dipeptidase D: FCOL_01755.
- NADP+ => NADPH. Isocitrate + NADP+ <=> 2-Oxoglutarate + CO2 + NADPH + H+ (R00267, EC 1.1.1.42). Catalysed by isocitrate dehydrogenase: FCOL_12465.
